AGORA2 Lachnospiraceae nov ERR1022431: Ubiquinone and other terpenoid-quinone biosynthesis
Organism: Lachnospiraceae nov ERR1022431
13 reactions.
Reactions are grouped by the subsystem they have in other AGORA2 strains.

1. Chorismate pyruvate lyase, EC 4.1.3.40
   chorismate → 4-hydroxybenzoate + Pyruvate  (cytoplasm)
   MetaNetX MNXR1161

2. Hydroxybenzoate octaprenyltransferase, EC 2.5.1.39
   4-hydroxybenzoate + all-trans-Octaprenyl diphosphate → 3-Octaprenyl-4-hydroxybenzoate + Diphosphate  (cytoplasm)
   MetaNetX MNXR55621

3. Octaprenyl-hydroxybenzoate decarboxylase, EC 4.1.1.-
   3-Octaprenyl-4-hydroxybenzoate + proton → 2-Octaprenylphenol + Carbon dioxide  (cytoplasm)
   MetaNetX MNXR3978

4. 2-Octaprenylphenol hydroxylase (anaerobic)
   2-Octaprenylphenol + 2 ATP + 3 Water + Nicotinamide adenine dinucleotide → 2-Octaprenyl-6-hydroxyphenol + 2 ADP + 3 proton + Nicotinamide adenine dinucleotide - reduced + 2 hydrogenphosphate  (cytoplasm)
   MetaNetX MNXR3981

5. 2-octaprenyl-6-hydroxyphenol methylase, EC 2.1.1.222, 2.1.1.64
   2-Octaprenyl-6-hydroxyphenol + S-Adenosyl-L-methionine → 2-Octaprenyl-6-methoxyphenol + S-Adenosyl-L-homocysteine + proton  (cytoplasm)
   MetaNetX MNXR3953

6. 2-octaprenyl-6-methoxyphenol hydroxylase (anaerobic), EC 1.14.13.-
   2-Octaprenyl-6-methoxyphenol + 2 ATP + 3 Water + Nicotinamide adenine dinucleotide → 2-Octaprenyl-6-methoxy-1,4-benzoquinol + 2 ADP + 3 proton + Nicotinamide adenine dinucleotide - reduced + 2 hydrogenphosphate  (cytoplasm)

7. 2-Octaprenyl-6-methoxy-benzoquinol methylase, EC 2.1.1.201
   2-Octaprenyl-6-methoxy-1,4-benzoquinol + S-Adenosyl-L-methionine → 2-Octaprenyl-3-methyl-6-methoxy- 1,4-benzoquinol + S-Adenosyl-L-homocysteine + proton  (cytoplasm)
   MetaNetX MNXR69584

8. 2-Octaprenyl-3-methyl-6-methoxy-1,4-benzoquinol hydroxylase (anaerobic), EC 1.14.13.-
   2-Octaprenyl-3-methyl-6-methoxy- 1,4-benzoquinol + 2 ATP + 3 Water + Nicotinamide adenine dinucleotide → 2-Octaprenyl-3-methyl-5-hydroxy-6-methoxy-1,4-benzoquinol + 2 ADP + 3 proton + Nicotinamide adenine dinucleotide - reduced + 2 hydrogenphosphate  (cytoplasm)
   MetaNetX MNXR69587

9. 3-Dimethylubiquinonol 3-methyltransferase, EC 2.1.1.64
   2-Octaprenyl-3-methyl-5-hydroxy-6-methoxy-1,4-benzoquinol + S-Adenosyl-L-methionine → S-Adenosyl-L-homocysteine + proton + Ubiquinol-8  (cytoplasm)
   MetaNetX MNXR1632

10. S-adenosylmethione:2-demthylmenaquinone methyltransferase (menaquinone 7), reversed, EC 2.1.1.163
   S-Adenosyl-L-homocysteine + proton + Menaquinone 7 → 2-Demethylmenaquinone 7 + S-Adenosyl-L-methionine  (cytoplasm)
   MetaNetX MNXR81103

11. 1,4-dihydroxy-2-naphthoate polyprenyltransferase, EC 2.5.1.74
   2-Demethylmenaquinone 7 + Carbon dioxide + Nicotinamide adenine dinucleotide - reduced + Diphosphate → 1,4-Dihydroxy-2-naphthoate + all-trans-Heptaprenyl diphosphate + Nicotinamide adenine dinucleotide  (cytoplasm)
   MetaNetX MNXR79883

12. 1,4-dihydroxy-2-naphthoate octaprenyltransferase, EC 2.5.1.74
   1,4-Dihydroxy-2-naphthoate + proton + all-trans-Octaprenyl diphosphate → 2-Demethylmenaquinol 8 + Carbon dioxide + Diphosphate  (cytoplasm)
   MetaNetX MNXR55224

13. S-adenosylmethione:2-demthylmenaquinole methyltransferase (menaquinone 8), EC 2.1.1.163
   2-Demethylmenaquinol 8 + S-Adenosyl-L-methionine → S-Adenosyl-L-homocysteine + proton + Menaquinol 8  (cytoplasm)
   MetaNetX MNXR710